# Vancomycin resistance - Chloracidobacterium validum
KEGG pathway cvl01502
Organism: Chloracidobacterium validum (Prokaryotes > Bacteria > Acidobacteriota > Chloracidobacterium)
Projected from a reference pathway through KEGG orthologs, so not all of it need apply to this organism.
Class: Human Diseases > Drug resistance: antimicrobial

Vancomycin (VCM) is a glycopeptide antibiotic agent that inhibits the synthesis of peptidolgycan in the production of bacterial cell walls. It is active in most Gram-positive bacteria and acts by binding to the D-Ala-D-Ala C-terminus of pentapeptide, thus blocking the addition of subunits to the peptidoglycan backbone. The resistance to VCM was first described among enterococci in the late 1980s in Europe. Subsequently, vancomycin-resistant enteococci (VRE) have been observed in many countries. The genes encoding resistance are carried on plasmids that can tranfer themselves from cell to cell and on tranponsons that can jump from plamids to the chromosome. Up to now, at least six resistance operon types are characterized, namely VanA, VanB, VanC, VanD, VanE and VanG. The VanA and VanB operons are detected on plasmids or in the chromosome, whereas the rest are found in the chromosome. In addition, Streptomyces, which is non-pathogenic, non-glycopeptide-producing actinomycete, also shows high-level resistance to VCM. In Streptomyces, novel genes (vanK and vanJ) are characterized with no counterparts found in the resistance clusters of pathogenic bacteria. The expression of vancomycin resistance pathway is induced by the VanS-VanR two component system, and D-Ala-D-Lac or D-Ala-D-Ser dipsipeptides are formed in place of D-Ala-D-Ala dipeptide. Thus, VCM cannot bind to pentadepsipeptide[D-Lac] or pentadepsipeptide[D-Ser]. The D-Ala-D-Lac variation shows high levels of resistance to VCM, especially in VanA type, wheras the D-Ala-D-Ser variation shows low levels of resistance. The modified pepidoglycan can interact with cross-linking enzymes (PBPs), thus cell wall is successfully formed.

Interactions and regulation (reference wiring, genes placed by orthology)
* Key: -> activation, -| inhibition, => induced expression, =| repressed expression, --- binding, -+- dissociation, ..> indirect effect, -/- lost interaction, ... state change.
* J8C06_09455 [vanRB] => J8C06_11810 [vanX]

Genes
* J8C06_09455: response regulator [K18344]
* J8C06_11810: M15 family metallopeptidase [K08641; EC 3.4.13.22]
* J8C06_06705: D-alanine--D-alanine ligase [K01921; EC 6.3.2.4]
* alr (J8C06_00225): alanine racemase [K01775; EC 5.1.1.1]
* J8C06_03570: UDP-N-acetylmuramoyl-tripeptide--D-alanyl-D-alanine ligase [K01929; EC 6.3.2.10]
* J8C06_03575: phospho-N-acetylmuramoyl-pentapeptide-transferase [K01000; EC 2.7.8.13]
* murG (J8C06_03590): undecaprenyldiphospho-muramoylpentapeptide beta-N-acetylglucosaminyltransferase [K02563; EC 2.4.1.227]
